External stimuli response > salinity
Oropetium thomaeum, MapMan bin assignment (PLAZA 5.0)

Identifier: 26.6
Parent bin: External stimuli response
Child terms with annotated genes: External stimuli response > salinity > SOS (Salt Overly Sensitive) signalling pathway (8); External stimuli response > salinity > gibberellin-abscisic acid signalling pathways crosstalk (4)

External stimuli response > salinity > SOS (Salt Overly Sensitive) signalling pathway (8):
Ot_Chr3_g19583, Ot_Chr10_g26045, Ot_Chr1_g09210, Ot_Chr3_g25041, Ot_Chr3_g18845, Ot_Chr2_g17492, Ot_Chr10_g18178, Ot_Chr5_g04885

External stimuli response > salinity > gibberellin-abscisic acid signalling pathways crosstalk (4):
Ot_Chr9_g20320, Ot_Chr4_g08055, Ot_Chr2_g05579, Ot_Chr3_g11785
